EMBL GEMs Desulfotomaculum acetoxidans DSM 771: Glycolysis / Gluconeogenesis
Organism: Desulfotomaculum acetoxidans DSM 771
17 reactions and 26 genes.
The model file names no subsystems; reactions are grouped by the subsystem or pathway that their identifiers have in BiGG, VMH, KEGG or MetaCyc, so a group may be only a fragment of its pathway.

reaction | equation | compartment | EC | gene rule | PMID
ENO: Enolase | D-Glycerate 2-phosphate <-> H2O + Phosphoenolpyruvate | cytosol | 4.2.1.11 | WP_015757718.1 or WP_015759301.1 | -
PYK: Pyruvate kinase | ADP + H+ + Phosphoenolpyruvate -> ATP + Pyruvate | cytosol | 2.7.1.40 | WP_015756441.1 | -
PPS: Phosphoenolpyruvate synthase | ATP + H2O + Pyruvate -> AMP + 2 H+ + Phosphoenolpyruvate + Phosphate | cytosol | 2.7.9.2 | WP_015758125.1 or WP_015758200.1 | -
HEX1: Hexokinase (D-glucose:ATP) | ATP + D-Glucose -> ADP + D-Glucose 6-phosphate + H+ | cytosol | 2.7.1.2 | WP_015759314.1 | -
PGI: Glucose-6-phosphate isomerase | D-Glucose 6-phosphate <-> D-Fructose 6-phosphate | cytosol | 5.3.1.9 | WP_015759318.1 | -
PFK: Phosphofructokinase | ATP + D-Fructose 6-phosphate -> ADP + D-Fructose 1,6-bisphosphate + H+ | cytosol | 2.7.1.11 | WP_015756440.1 or WP_015757675.1 | -
FBA: Fructose-bisphosphate aldolase | D-Fructose 1,6-bisphosphate <-> Dihydroxyacetone phosphate + Glyceraldehyde 3-phosphate | cytosol | 4.1.2.13 | WP_012813472.1 or WP_015758213.1 | -
TPI: Triose-phosphate isomerase | Dihydroxyacetone phosphate <-> Glyceraldehyde 3-phosphate | cytosol | 5.3.1.1 | WP_015759303.1 | -
GAPD: Glyceraldehyde-3-phosphate dehydrogenase | Glyceraldehyde 3-phosphate + NAD+ + Phosphate <-> 3-Phospho-D-glyceroyl phosphate + H+ + NADH | cytosol | 1.2.1.59 | WP_015759305.1 | -
PGK: Phosphoglycerate kinase | 3-Phospho-D-glycerate + ATP <-> 3-Phospho-D-glyceroyl phosphate + ADP | cytosol | 2.7.2.3 | WP_015759303.1 | -
FBP: Fructose-bisphosphatase | D-Fructose 1,6-bisphosphate + H2O -> D-Fructose 6-phosphate + Phosphate | cytosol | 3.1.3.11 | WP_015757357.1 | -
PGM: Phosphoglycerate mutase | D-Glycerate 2-phosphate <-> 3-Phospho-D-glycerate | cytosol | 5.4.2.12 | WP_015756966.1 or WP_015758504.1 or WP_015758532.1 or WP_015759302.1 | -
GLBRAN2: 1,4-alpha-glucan branching enzyme (glycogen -> bglycogen) | Glycogen -> Branching glycogen | cytosol | 2.4.1.18 | WP_015756444.1 | -
GLDBRAN2: Glycogen debranching enzyme (bglycogen -> glycogen) | Branching glycogen -> Glycogen | cytosol | 2.4.1.18 | - | -
GLCP: Glycogen phosphorylase | Glycogen + Phosphate -> D-Glucose 1-phosphate | cytosol | - | WP_015756444.1 or WP_015757874.1 or WP_015759312.1 | -
GLGC: Glucose-1-phosphate adenylyltransferase | ATP + D-Glucose 1-phosphate + H+ -> ADPglucose + Diphosphate | cytosol | 2.7.7.27 | WP_015756445.1 or WP_015756446.1 | -
GLCS1: Glycogen synthase (ADPGlc) | ADPglucose -> ADP + Glycogen + H+ | cytosol | 2.4.1.21 | WP_015756447.1 or WP_015757264.1 or WP_015759459.1 | -